Phylloquinone biosynthesis in Prochlorococcus marinus str. MIT 9313

Class: Cofactor biosynthesis. Proteins placed by automatic annotation (unreviewed entries).

Member: 1,4-dihydroxy-2-naphthoyl-CoA synthase (EC 4.1.3.36). Genes: menB (PMT_0405, Q7V8E8)
  2-succinylbenzoyl-CoA + H(+) = 1,4-dihydroxy-2-naphthoyl-CoA + H2O [RHEA:26562]
Member: 2-carboxy-1,4-naphthoquinone phytyltransferase (EC 2.5.1.130). Genes: menA (PMT_2059, Q7V4A3)
  2-carboxy-1,4-naphthoquinone + phytyl diphosphate + H(+) = demethylphylloquinone + CO2 + diphosphate [RHEA:47740]
